A KEGG organism pathway
Organism: Ornithinimicrobium sp. INDO-MA30-4 (Prokaryotes > Bacteria > Actinomycetota > Ornithinimicrobium)
Genes are placed on KEGG's reference pathway by orthology. The organism may not use every step.
Only part of this genome's gene assignments is listed here.

## Reactions
  L-Glutamine => Carbamoyl phosphate. 2 ATP + L-Glutamine + HCO3- + H2O <=> 2 ADP + Orthophosphate + L-Glutamate + Carbamoyl phosphate (R00575, EC 6.3.5.5). Catalysed by carbamoyl-phosphate synthase small subunit: carA (L0A91_03410).
  Orotate + 5-Phospho-alpha-D-ribose 1-diphosphate <=> Orotidine 5'-phosphate. Orotidine 5'-phosphate + Diphosphate <=> Orotate + 5-Phospho-alpha-D-ribose 1-diphosphate (R01870, EC 2.4.2.10). Catalysed by orotate phosphoribosyltransferase: pyrE (L0A91_14995).
  Orotidine 5'-phosphate => UMP. Orotidine 5'-phosphate <=> UMP + CO2 (R00965, EC 4.1.1.23). Catalysed by orotidine-5'-phosphate decarboxylase: pyrF (L0A91_03420).
  dTMP => dTDP. ATP + dTMP <=> ADP + dTDP (R02094, EC 2.7.4.9). Catalysed by dTMP kinase: tmk (L0A91_15590).
  Uracil => UMP. UMP + Diphosphate <=> Uracil + 5-Phospho-alpha-D-ribose 1-diphosphate (R00966, EC 2.4.2.9). Catalysed by uracil phosphoribosyltransferase: upp (L0A91_10680); pyrimidine operon attenuation protein / uracil phosphoribosyltransferase: pyrR (L0A91_03395).
  dUMP => dUDP. ATP + dUMP <=> ADP + dUDP (R02098, EC 2.7.4.9). Catalysed by dTMP kinase: tmk.
  Deoxyuridine => dUMP. ATP + Deoxyuridine <=> ADP + dUMP (R02099, EC 2.7.1.21). Catalysed by thymidine kinase: L0A91_05495.
  Thymidine => dTMP. ATP + Thymidine <=> ADP + dTMP (R01567, EC 2.7.1.21). Catalysed by thymidine kinase: L0A91_05495.

The pathway described above: Pyrimidine metabolism - Ornithinimicrobium sp. INDO-MA30-4
KEGG pathway ord00240
Class: Metabolism > Nucleotide metabolism
